Gut microbiome atlas model msp_1008: alpha-Linolenic acid metabolism
Organism: unclassified ML615J-28 Tenericutes (metagenomic species pangenome msp_1008)
3 reactions.
The model file names no subsystems; reactions are grouped by the subsystem or pathway that their identifiers have in BiGG, VMH, KEGG or MetaCyc, so a group may be only a fragment of its pathway.

1. rxn07679, EC 4.2.1.17, 4.2.1.74
   H2O + trans-2-Enoyl-OPC8-CoA => 3-Hydroxy-OPC8-CoA  (cytosol)

2. rxn07683, EC 4.2.1.17, 4.2.1.74
   H2O + trans-2-Enoyl-OPC6-CoA => 3-Hydroxy-OPC6-CoA  (cytosol)

3. rxn07687, EC 4.2.1.17, 4.2.1.74
   H2O + trans-2-Enoyl-OPC4-CoA => 3-Hydroxy-OPC4-CoA  (cytosol)